MapMan bin: RNA biosynthesis > RNA polymerase II-dependent transcription > transcription co-activation > MEDIATOR complex > head module > component MED17
Species: Solanum tuberosum
Database: MapMan bin assignment (PLAZA 5.0)
Identifier: 15.3.4.4.1.4
Parent bin: RNA biosynthesis > RNA polymerase II-dependent transcription > transcription co-activation > MEDIATOR complex > head module

Genes assigned to this bin (1):
- LOC102596306 (mediator of RNA polymerase II transcription subunit 17)
